# Protein homeostasis > ubiquitin-proteasome system > ubiquitin-fold protein conjugation > ubiquitin conjugation (ubiquitylation) > polyubiquitination > ligating E3 protein (RGLG)

Organism: Utricularia gibba
Source: MapMan bin assignment (PLAZA 5.0)

Genes assigned to this bin (5):
unitig_699.g19724 unitig_748.g6975 unitig_22.g5448 unitig_88.g27693 unitig_0.g2574

Identifier: 19.2.2.1.5.2
Parent bin: Protein homeostasis > ubiquitin-proteasome system > ubiquitin-fold protein conjugation > ubiquitin conjugation (ubiquitylation) > polyubiquitination
